# Ubiquinone and other terpenoid-quinone biosynthesis - Moritella yayanosii
KEGG pathway mya00130
Organism: Moritella yayanosii (Prokaryotes > Bacteria > other Gammaproteobacteria > Moritella)
The steps and any description are KEGG's general ones. This genome's genes are matched to them by orthology.
Class: Metabolism > Metabolism of cofactors and vitamins

Ubiquinone (UQ), also called coenzyme Q, and plastoquinone (PQ) are electron carriers in oxidative phosphorylation and photosynthesis, respectively. The quinoid nucleus of ubiquinone is derived from the shikimate pathway; 4-hydroxybenzoate is directly formed from chorismate in bacteria, while it can be formed from either chorismate or tyrosine in yeast. The following biosynthesis of terpenoid moiety involves reactions of prenylation, decarboxylation, and three hydroxylations alternating with three methylations. The order of these reactions are somewhat different between bacteria and yeast. Phylloquinone (vitamin K1), menaquinone (vitamin K2), and tocopherol (vitamin E) are fat-soluble vitamins. Phylloquinone is a compound present in all photosynthetic plants serving as a cofactor for photosystem I-mediated electron transport. Menaquinone is an obligatory component of the electron-transfer pathway in bacteria.

[Ubiquinone biosynthesis, prokaryotes, chorismate (+ polyprenyl-PP) => ubiquinol (module M00117, complete in this genome)]
1. Chorismate <=> 4-Hydroxybenzoate. 4-Hydroxybenzoate + Pyruvate <=> Chorismate (R01302, EC 4.1.3.40). Catalysed by chorismate lyase: ubiC (MORIYA_3170).
2. 4-Hydroxybenzoate + all-trans-Polyprenyl diphosphate => 4-Hydroxy-3-polyprenylbenzoate. all-trans-Polyprenyl diphosphate + 4-Hydroxybenzoate <=> 4-Hydroxy-3-polyprenylbenzoate + Diphosphate (R05000, EC 2.5.1.39). Catalysed by 4-hydroxybenzoate polyprenyltransferase: ubiA (MORIYA_3171).
3. 4-Hydroxy-3-polyprenylbenzoate => 2-Polyprenylphenol. 2-Polyprenylphenol + CO2 <=> 4-Hydroxy-3-polyprenylbenzoate (R04985, EC 4.1.1.98). Catalysed by 4-hydroxy-3-polyprenylbenzoate decarboxylase: ubiD (MORIYA_3039); flavin prenyltransferase: ubiX (MORIYA_3651).
4. 2-Polyprenylphenol => 2-Polyprenyl-6-hydroxyphenol. 2-Polyprenylphenol + NADPH + H+ + Oxygen <=> 2-Polyprenyl-6-hydroxyphenol + NADP+ + H2O (R08768, EC 1.14.13.240). Catalysed by 2-polyprenylphenol 6-hydroxylase: visC (MORIYA_2076).
5. 2-Polyprenyl-6-hydroxyphenol => 2-Polyprenyl-6-methoxyphenol. 2-Polyprenyl-6-hydroxyphenol + S-Adenosyl-L-methionine <=> 2-Polyprenyl-6-methoxyphenol + S-Adenosyl-L-homocysteine (R08769, EC 2.1.1.222). Catalysed by 2-polyprenyl-6-hydroxyphenyl methylase / 3-demethylubiquinone-9 3-methyltransferase: ubiG (MORIYA_1176).
6. 2-Polyprenyl-6-methoxyphenol => 2-Methoxy-6-all-trans-polyprenyl-1,4-benzoquinol. 2-Polyprenyl-6-methoxyphenol + Oxygen <=> 2-Methoxy-6-all-trans-polyprenyl-1,4-benzoquinol + H2O (R12658, EC 1.14.13.-). Catalysed by 2-octaprenyl-6-methoxyphenol hydroxylase: ubiH (MORIYA_2077).
7. 2-Methoxy-6-all-trans-polyprenyl-1,4-benzoquinol => 5-Methoxy-2-methyl-3-(all-trans-polyprenyl)benzene-1,4-diol. S-Adenosyl-L-methionine + 2-Methoxy-6-all-trans-polyprenyl-1,4-benzoquinol <=> S-Adenosyl-L-homocysteine + 5-Methoxy-2-methyl-3-(all-trans-polyprenyl)benzene-1,4-diol (R09737, EC 2.1.1.201). Catalysed by demethylmenaquinone methyltransferase / 2-methoxy-6-polyprenyl-1,4-benzoquinol methylase: ubiE (MORIYA_3025).
8. 5-Methoxy-2-methyl-3-(all-trans-polyprenyl)benzene-1,4-diol => 3-Demethylubiquinol. 5-Methoxy-2-methyl-3-(all-trans-polyprenyl)benzene-1,4-diol + Reduced acceptor + Oxygen <=> 3-Demethylubiquinol + Acceptor + H2O (R12067, EC 1.14.99.60). Catalysed by 3-demethoxyubiquinol 3-hydroxylase: ubiF (MORIYA_3556).
9. 3-Demethylubiquinol => Ubiquinol. S-Adenosyl-L-methionine + 3-Demethylubiquinol <=> S-Adenosyl-L-homocysteine + Ubiquinol (R12657, EC 2.1.1.64). Catalysed by 2-polyprenyl-6-hydroxyphenyl methylase / 3-demethylubiquinone-9 3-methyltransferase: ubiG.

[Ubiquinone biosynthesis, O2-independent, prokaryotes, chorismate (+ polyprenyl-PP) => ubiquinol (module M00989, complete in this genome)]
1. Chorismate <=> 4-Hydroxybenzoate. Reaction R01302 (ubiC), as in step 1 of module M00117.
2. 4-Hydroxybenzoate + all-trans-Polyprenyl diphosphate => 4-Hydroxy-3-polyprenylbenzoate. Reaction R05000 (ubiA), as in step 2 of module M00117.
3. 4-Hydroxy-3-polyprenylbenzoate => 2-Polyprenylphenol. Reaction R04985 (ubiD, ubiX), as in step 3 of module M00117.
4. 2-Polyprenylphenol => 2-Polyprenyl-6-hydroxyphenol. 2-Polyprenylphenol + Prephenate + Acceptor <=> 2-Polyprenyl-6-hydroxyphenol + Phenylpyruvate + CO2 + Reduced acceptor (R13439, EC 1.97.1.15). Catalysed by 2-(all-trans-polyprenyl)phenol 6-hydroxylase (prephenate) UbiU: yhbU (MORIYA_3780); 2-(all-trans-polyprenyl)phenol 6-hydroxylase (prephenate) UbiV: yhbV (MORIYA_3779).
5. 2-Polyprenyl-6-hydroxyphenol => 2-Polyprenyl-6-methoxyphenol. Reaction R08769 (ubiG), as in step 5 of module M00117.
6. 2-Polyprenyl-6-methoxyphenol => 2-Methoxy-6-all-trans-polyprenyl-1,4-benzoquinol. 2-Polyprenyl-6-methoxyphenol + Prephenate + Acceptor <=> 2-Methoxy-6-all-trans-polyprenyl-1,4-benzoquinol + Phenylpyruvate + CO2 + Reduced acceptor (R13440, EC 1.97.1.15). Catalysed by 2-(all-trans-polyprenyl)phenol 6-hydroxylase (prephenate) UbiU: yhbU; 2-(all-trans-polyprenyl)phenol 6-hydroxylase (prephenate) UbiV: yhbV.
7. 2-Methoxy-6-all-trans-polyprenyl-1,4-benzoquinol => 5-Methoxy-2-methyl-3-(all-trans-polyprenyl)benzene-1,4-diol. Reaction R09737 (ubiE), as in step 7 of module M00117.
8. 5-Methoxy-2-methyl-3-(all-trans-polyprenyl)benzene-1,4-diol => 3-Demethylubiquinol. 5-Methoxy-2-methyl-3-(all-trans-polyprenyl)benzene-1,4-diol + Prephenate + Acceptor <=> 3-Demethylubiquinol + Phenylpyruvate + CO2 + Reduced acceptor (R13441, EC 1.97.1.15). Catalysed by 2-(all-trans-polyprenyl)phenol 6-hydroxylase (prephenate) UbiU: yhbU; 2-(all-trans-polyprenyl)phenol 6-hydroxylase (prephenate) UbiV: yhbV.
9. 3-Demethylubiquinol => Ubiquinol. Reaction R12657 (ubiG), as in step 9 of module M00117.

[Menaquinone biosynthesis, chorismate (+ polyprenyl-PP) => menaquinol (module M00116, partly present)]
1. Chorismate <=> Isochorismate (R01717, EC 5.4.4.2). Catalysed by menaquinone-specific isochorismate synthase: menF (MORIYA_1410).
2. Isochorismate => 2-Succinyl-5-enolpyruvyl-6-hydroxy-3-cyclohexene-1-carboxylate. Isochorismate + 2-Oxoglutarate <=> 2-Succinyl-5-enolpyruvyl-6-hydroxy-3-cyclohexene-1-carboxylate + CO2 (R08165, EC 2.2.1.9). Catalysed by 2-succinyl-5-enolpyruvyl-6-hydroxy-3-cyclohexene-1-carboxylate synthase: menD (MORIYA_1409).
3. 2-Succinyl-5-enolpyruvyl-6-hydroxy-3-cyclohexene-1-carboxylate => (1R,6R)-6-Hydroxy-2-succinylcyclohexa-2,4-diene-1-carboxylate. 2-Succinyl-5-enolpyruvyl-6-hydroxy-3-cyclohexene-1-carboxylate <=> (1R,6R)-6-Hydroxy-2-succinylcyclohexa-2,4-diene-1-carboxylate + Pyruvate (R08166, EC 4.2.99.20). Catalysed by 2-succinyl-6-hydroxy-2,4-cyclohexadiene-1-carboxylate synthase: menH (MORIYA_1408).
4. (1R,6R)-6-Hydroxy-2-succinylcyclohexa-2,4-diene-1-carboxylate => 2-Succinylbenzoate. 2-Succinylbenzoate + H2O <=> (1R,6R)-6-Hydroxy-2-succinylcyclohexa-2,4-diene-1-carboxylate (R04031, EC 4.2.1.113). Catalysed by o-succinylbenzoate synthase: menC (MORIYA_1406).
5. 2-Succinylbenzoate => 2-Succinylbenzoyl-CoA. ATP + 2-Succinylbenzoate + CoA <=> AMP + Diphosphate + 2-Succinylbenzoyl-CoA (R04030, EC 6.2.1.26). Catalysed by o-succinylbenzoate---CoA ligase: MORIYA_1405.
6. 2-Succinylbenzoyl-CoA <=> 1,4-Dihydroxy-2-naphthoyl-CoA. 2-Succinylbenzoyl-CoA <=> 1,4-Dihydroxy-2-naphthoyl-CoA + H2O (R07263, EC 4.1.3.36). Catalysed by naphthoate synthase: menB (MORIYA_1407).
7. 1,4-Dihydroxy-2-naphthoyl-CoA => 1,4-Dihydroxy-2-naphthoate. Reaction R07262. No gene is listed for this step.
8. 1,4-Dihydroxy-2-naphthoate + all-trans-Polyprenyl diphosphate => Demethylmenaquinol. all-trans-Polyprenyl diphosphate + 1,4-Dihydroxy-2-naphthoate <=> Demethylmenaquinol + Diphosphate + CO2 (R10757, EC 2.5.1.74). Catalysed by 1,4-dihydroxy-2-naphthoate polyprenyltransferase: menA (MORIYA_1703), MORIYA_2432.
9. Demethylmenaquinol => Menaquinol. Demethylmenaquinol + S-Adenosyl-L-methionine <=> Menaquinol + S-Adenosyl-L-homocysteine (R09736, EC 2.1.1.163). Catalysed by demethylmenaquinone methyltransferase / 2-methoxy-6-polyprenyl-1,4-benzoquinol methylase: ubiE.

[Further reactions]
* Phylloquinone => Phylloquinol. Phylloquinone + NADH + H+ <=> Phylloquinol + NAD+ (R03816, EC 1.6.5.2). Catalysed by NAD(P)H dehydrogenase (quinone): MORIYA_2643.
* Links 2-Polyprenyl-3-methyl-6-methoxy-1,4-benzoquinone and 2-Polyprenyl-3-methyl-5-hydroxy-6-methoxy-1,4-benzoquinone. 2-Polyprenyl-3-methyl-6-methoxy-1,4-benzoquinone + Reduced acceptor + Oxygen <=> 2-Polyprenyl-3-methyl-5-hydroxy-6-methoxy-1,4-benzoquinone + Acceptor + H2O (R08775, EC 1.14.13.-). Catalysed by 3-demethoxyubiquinol 3-hydroxylase: ubiF.
* Menaquinone => Menaquinol. Menaquinone + H+ + NADH <=> Menaquinol + NAD+ (R02964, EC 1.6.5.2). Catalysed by NAD(P)H dehydrogenase (quinone): MORIYA_2643.
* 3-(4-Hydroxyphenyl)pyruvate => Homogentisate. 3-(4-Hydroxyphenyl)pyruvate + Oxygen <=> Homogentisate + CO2 (R02521, EC 1.13.11.27). Catalysed by 4-hydroxyphenylpyruvate dioxygenase: hpd (MORIYA_3115).
* 2-Polyprenyl-6-methoxyphenol + Oxygen <=> 2-Polyprenyl-6-methoxy-1,4-benzoquinone + H2O (R08773, EC 1.14.13.-). Catalysed by 2-octaprenyl-6-methoxyphenol hydroxylase: ubiH.
* 2-Polyprenyl-6-methoxy-1,4-benzoquinone + S-Adenosyl-L-methionine <=> 2-Polyprenyl-3-methyl-6-methoxy-1,4-benzoquinone + S-Adenosyl-L-homocysteine (R08774). Catalysed by demethylmenaquinone methyltransferase / 2-methoxy-6-polyprenyl-1,4-benzoquinol methylase: ubiE.

[Other genes on the map]
* yhbT (MORIYA_3781): putative lipid carrier protein [K24843]

[Compounds on the reference map, across all species]
L-Tyrosine; 4-Hydroxybenzoate; p-Coumaroyl-CoA; Chorismate; Geranyl diphosphate; Geranylgeranyl diphosphate; Ubiquinol; Ubiquinone; trans-Cinnamate; Homogentisate; 4-Coumarate; Menaquinone; Isochorismate; 3-(4-Hydroxyphenyl)pyruvate; Phylloquinone; alpha-Tocopherol; gamma-Tocopherol; 2-Succinylbenzoate; 4-Hydroxybenzoyl-CoA; 2-Succinylbenzoyl-CoA; Phylloquinol; 1,4-Dihydroxy-2-naphthoate; (R)-3-(4-Hydroxyphenyl)lactate; 4-(beta-D-Glucosyloxy)benzoate; all-trans-Nonaprenyl diphosphate; Phytyl diphosphate; 2-Polyprenylphenol; (1R,6R)-6-Hydroxy-2-succinylcyclohexa-2,4-diene-1-carboxylate; Menaquinol; all-trans-Polyprenyl diphosphate; 4-Hydroxy-3-polyprenylbenzoate; Vitamin K1 epoxide; Spirodilactone; Geranylhydroquinone; 2-Phytyl-1,4-naphthoquinone; delta-Tocopherol; beta-Tocopherol; alpha-Tocotrienol; beta-Tocotrienol; gamma-Tocotrienol; delta-Tocotrienol; 1,4-Dihydroxy-2-naphthoyl-CoA; 2-Methyl-6-phytylquinol; 2,3-Dimethyl-5-phytylquinol; 2-Succinyl-5-enolpyruvyl-6-hydroxy-3-cyclohexene-1-carboxylate; Plastoquinol-9; Futalosine; Dehypoxanthine futalosine; Cyclic dehypoxanthine futalosine; 1,4-Dihydroxy-6-naphthoate; Shikonin; 2-Polyprenyl-6-hydroxyphenol; 2-Polyprenyl-6-methoxyphenol; 3,4-Dihydroxy-5-polyprenylbenzoate; 3-Methoxy-4-hydroxy-5-polyprenylbenzoate; 2-Polyprenyl-3-methyl-6-methoxy-1,4-benzoquinone; 2-Polyprenyl-3-methyl-5-hydroxy-6-methoxy-1,4-benzoquinone; 2-Methyl-6-solanyl-1,4-benzoquinol; Geranyl-hydroxybenzoate; 3''-Hydroxy-geranylhydroquinone; Deoxyshikonin; Dihydroechinofuran; Dihydroshikonofuran; Demethylmenaquinol; 2-Methoxy-6-all-trans-polyprenyl-1,4-benzoquinol; 5-Methoxy-2-methyl-3-(all-trans-polyprenyl)benzene-1,4-diol; 2,3-Epoxymenaquinone; 6-Geranylgeranyl-2-methylbenzene-1,4-diol; 6-Geranylgeranyl-2,3-dimethylbenzene-1,4-diol; 3-[(1-Carboxyvinyl)oxy]benzoate; 6-Amino-6-deoxyfutalosine; Demethylphylloquinol; 3-Demethylubiquinol; 2-Carboxy-1,4-naphthoquinone

[Modules complete in this genome]
* Ubiquinone biosynthesis, prokaryotes, chorismate (+ polyprenyl-PP) => ubiquinol (M00117)
* Ubiquinone biosynthesis, O2-independent, prokaryotes, chorismate (+ polyprenyl-PP) => ubiquinol (M00989)

[Related pathways]
* Oxidative phosphorylation; Phenylalanine, tyrosine and tryptophan biosynthesis; Terpenoid backbone biosynthesis
